Phosphatidylinositol phosphate biosynthesis in Phytohabitans houttuyneae

Class: Phospholipid metabolism. Proteins placed by automatic annotation (unreviewed entries).

Member. Genes: Phou_008620 (A0A6V8JVP4)
  a CDP-1,2-diacyl-sn-glycerol + 1D-myo-inositol 3-phosphate = a 1,2-diacyl-sn-glycero-3-phospho-(1D-myo-inositol-3-phosphate) + CMP + H(+) [RHEA:60504]
  1,2-di-(9Z-octadecenoyl)-sn-glycero-3-cytidine-5'-diphosphate + 1D-myo-inositol 3-phosphate = 1,2-di-(9Z-octadecenoyl)-sn-glycero-3-phospho-(1D-myo-inositol-3-phosphate) + CMP + H(+) [RHEA:61216]
